Pathway: Tyrosine metabolism - Sanguibacter sp. HDW7
KEGG pathway sanw00350
Organism: Sanguibacter sp. HDW7 (Prokaryotes > Bacteria > Actinomycetota > Sanguibacter)
Derived from the reference map by orthology, which does not show that the pathway is active here.
Class: Metabolism > Amino acid metabolism

Reactions
L-Tyrosine <=> 3-(4-Hydroxyphenyl)pyruvate. L-Tyrosine + 2-Oxoglutarate <=> 3-(4-Hydroxyphenyl)pyruvate + L-Glutamate (R00734, EC 2.6.1.9). Catalysed by histidinol-phosphate aminotransferase: G7063_06585, hisC (G7063_14035).
Succinate semialdehyde => Succinate. Succinate semialdehyde + NAD+ + H2O <=> Succinate + NADH + H+ (R00713, EC 1.2.1.16). Catalysed by succinate-semialdehyde dehydrogenase / glutarate-semialdehyde dehydrogenase: G7063_03510, G7063_06195.
Succinate semialdehyde => Succinate. Succinate semialdehyde + NADP+ + H2O <=> Succinate + NADPH + H+ (R00714, EC 1.2.1.16, 1.2.1.79). Catalysed by succinate-semialdehyde dehydrogenase / glutarate-semialdehyde dehydrogenase: G7063_03510, G7063_06195.
3,4-Dihydroxyphenylethyleneglycol <=> 3,4-Dihydroxymandelaldehyde. 3,4-Dihydroxyphenylethyleneglycol + NAD+ <=> 3,4-Dihydroxymandelaldehyde + NADH + H+ (R04880, EC 1.1.1.1). Catalysed by acetaldehyde dehydrogenase / alcohol dehydrogenase: adhE (G7063_10595).
